One subsystem of Hypericibacter-adhaerens (paromita98/RECONSTRUCTION-OF-GENOME-SCALE-METABOLIC-MODEL), a genome-scale metabolic model of Hypericibacter adhaerens: 3 reactions and 1 gene.

1. L-Serine:glyoxylate aminotransferase, EC 2.6.1.45
   Glyoxalate + L-Serine <=> Glycine + Hydroxypyruvate  (cytosol)

2. D-Glycerate:NAD+ 2-oxidoreductase, EC 1.1.1.26
   NAD + Glycerate <=> H+ + NADH + Hydroxypyruvate  (cytosol)
   Genes: NZ_CP042582_1_513256_512321

3. D-Glycerate:NADP+ 2-oxidoreductase, EC 1.1.1.81
   NADP + Glycerate <=> H+ + NADPH + Hydroxypyruvate  (cytosol)
   Genes: NZ_CP042582_1_513256_512321

Subsystem: L-serine biosynthesis II